Organism: Fusarium langsethiae. Proteins placed by automatic annotation (unreviewed entries).

Sub-pathway: L-homocysteine from S-adenosyl-L-homocysteine
Step 1 of 1: adenosylhomocysteinase (EC 3.13.2.1). Genes: FLAG1_03532 (A0A0N0DG51)
  S-adenosyl-L-homocysteine + H2O = L-homocysteine + adenosine [RHEA:21708]

Pathway: L-homocysteine biosynthesis (amino-acid biosynthesis) in Fusarium langsethiae.
